A KEGG organism pathway
Organism: Cricetulus griseus (Chinese hamster) (Eukaryotes > Animals > Mammals > Rodents)
The steps and any description are KEGG's general ones. This genome's genes are matched to them by orthology.

Interactions and regulation (reference wiring, genes placed by orthology):
* Estradiol-17beta binds the complex of Ncoa1/Ncoa3 + Fos/Sp1/113834001 [JUN] + Esr1/Esr2.
* Esr1/Esr2 induces expression of Ccnd1 and Myc.
* Estradiol-17beta binds Esr1/Esr2.
* Progesterone binds Pgr.
* Estradiol-17beta binds the complex of Ncoa1/Ncoa3 + Esr1/Esr2.
* Progesterone binds the complex of Pgr + Ncoa1/Ncoa3.
* Fgf1 group (Fgf1, Fgf2, Fgf8, Fgf10, Fgf3, Fgf4, Fgf9, Fgf7, Fgf5, Fgf17, Fgf16, Fgf6, Fgf20, Fgf22, Fgf19, Fgf21, Fgf23, 100761504 [FGF]) activates Fgfr1.
* Fgfr1 activates Shc1 group (Shc1, Shc2, Shc3, Shc4) and Pik3ca group (Pik3ca, Pik3cb, Pik3cd, Pik3r1, Pik3r2, 100774067 [PIK3R1_2_3]).
* Shc1 group activates Grb2.
* Grb2 activates Sos1/Sos2.
* Sos1/Sos2 activates Hras group (Hras, Kras, Nras, 100771078 [KRAS], 113837633 [KRAS], 113837935 [KRAS], 113837956 [KRAS], 113837960 [KRAS], 113838098 [KRAS], 113838146 [KRAS], 113838228 [KRAS], 113838326 [KRAS], 113838417 [KRAS], 113838488 [KRAS], 113838583 [KRAS], 113838653 [KRAS], 113838676 [KRAS], 113838679 [KRAS], 113838692 [KRAS], 113838722 [KRAS], 113838746 [KRAS], 113838796 [KRAS], 113838818 [KRAS], 113838871 [KRAS], 113838872 [KRAS], 113838876 [KRAS], 113838892 [KRAS], 113838898 [KRAS], 113838914 [KRAS], 113838921 [KRAS], 113838942 [KRAS], 113838943 [KRAS], 113839007 [KRAS], 113839011 [KRAS], 113839127 [KRAS], 118239746 [KRAS], 118239767 [KRAS], 118239768 [KRAS], 118239770 [KRAS], 118239801 [KRAS], 118239825 [KRAS]).
* Hras group activates Araf/Braf/Raf1.
* Araf/Braf/Raf1 activates Map2k1 group (Map2k1, Map2k2, 103158537 [MAP2K1], 113835540 [MAP2K1]) by phosphorylation.
* Map2k1 group activates Mapk3/Mapk1 by phosphorylation.
* Pik3ca group activates Phosphatidylinositol-3,4,5-trisphosphate.
* Phosphatidylinositol-3,4,5-trisphosphate activates Akt3/Akt2/Akt1.
* Akt3/Akt2/Akt1 indirectly activates Mtor.
* Mtor activates Rps6kb1/Rps6kb2.
* Erbb2 activates Shc1 group and Pik3ca group.
* Pten inhibits Phosphatidylinositol-3,4,5-trisphosphate by dephosphorylation.
* Pgr induces expression of Wnt1/Wnt4 and Tnfsf11.
* Igf1 activates Igf1r.
* Igf1r activates Shc1 group and Pik3ca group.
* Egf activates Egfr.
* Egfr activates Shc1 group and Pik3ca group.
* Tp53 has lost its interaction with Cdkn1a, Gadd45g/Gadd45b/Gadd45a, Bax, Bak1, Ddb2 and Polk.
* The complex of Cdk4/Cdk6 + Ccnd1 phosphorylates Rb1.
* Rb1 dissociates from E2f1/E2f2/E2f3.
* Jag1/Jag2 activates Notch1 group (Notch1, Notch2, Notch3, Notch4).
* Notch1 group induces expression of Erbb2, Hes1/113833739 [HES5], Hey1/Hey2/Heyl and Flt4.
* Hes1/113833739 [HES5] induces expression of Ccnd1, Cdkn1a, Myc, Nfkb2 and Erbb2.
* Hey1/Hey2/Heyl induces expression of Ccnd1, Cdkn1a, Myc, Nfkb2 and Erbb2.
* Kit activates Shc1 group and Pik3ca group.
* Dll1/Dll4/Dll3 activates Notch1 group.
* Wnt2 group (Wnt2, Wnt2b, Wnt3a, Wnt4, Wnt5b, Wnt5a, Wnt6, Wnt7b, Wnt7a, Wnt8a, Wnt8b, Wnt9a, Wnt9b, Wnt10b, Wnt10a, Wnt11, Wnt16, Wnt1, 100774849 [WNT3]) activates the complex of Lrp5/Lrp6 + Fzd7 group (Fzd7, Fzd1, Fzd2, Fzd3, Fzd4, Fzd5, Fzd6, Fzd10, Fzd9, 113834637 [FZD5_8]).
* Fzd7 group activates Dvl2/Dvl1/Dvl3.
* Dvl2/Dvl1/Dvl3 inhibits Gsk3b.
* Gsk3b inhibits Ctnnb1 by phosphorylation.
* Gsk3b binds Axin1/Axin2.
* Axin1/Axin2 binds Apc/Apc2.
* Ctnnb1 binds Csnk1a1.
* Ctnnb1 activates Tcf7 group (Tcf7, Tcf7l1, Tcf7l2, Lef1).
* Tcf7 group induces expression of Myc and Ccnd1.
* Frat1 group (Frat1, 100758062 [FRAT1], 100761548 [FRAT1], 100764150 [FRAT1], 103163256 [FRAT1], 113838049 [FRAT1], 113838894 [FRAT1], 113838895 [FRAT1], 113834828 [FRAT2]) binds Dvl2/Dvl1/Dvl3.

Genes:
* Wnt2 (100752722): protein Wnt-2 [K00182]
* Wnt2b (100761413): protein Wnt-2b [K00182]
* Wnt3a (100764164): protein Wnt-3a isoform X2 [K00312]
* 100774849: proto-oncogene Wnt-3 isoform X2 [K00312]
* Wnt4 (100769003): protein Wnt-4 isoform X3 [K00408]
* Wnt5b (100753017): protein Wnt-5b isoform X2 [K00444]
* Wnt5a (100753089): protein Wnt-5a [K00444]
* Wnt6 (100751289): protein Wnt-6 isoform X2 [K00445]
* Wnt7b (100755799): protein Wnt-7b isoform X1 [K00572]
* Wnt7a (100772978): protein Wnt-7a isoform X2 [K00572]
* Wnt8a (100752907): protein Wnt-8a isoform X2 [K00714]
* Wnt8b (100775075): protein Wnt-8b [K00714]
* Pik3ca (100689251): phosphatidylinositol 4,5-bisphosphate 3-kinase catalytic subunit alpha isoform isoform X1 [K00922; EC 2.7.1.153]
* Pik3cb (100689252): phosphatidylinositol 4,5-bisphosphate 3-kinase catalytic subunit beta isoform isoform X2 [K00922; EC 2.7.1.153]
* Pik3cd (100769225): phosphatidylinositol 4,5-bisphosphate 3-kinase catalytic subunit delta isoform isoform X2 [K00922; EC 2.7.1.153]
* Wnt9a (100764466): protein Wnt-9a isoform X2 [K01064]
* Wnt9b (100766088): protein Wnt-9b isoform X2 [K01064]
* Pten (100764294): phosphatidylinositol 3,4,5-trisphosphate 3-phosphatase and dual-specificity protein phosphatase PTEN isoform X3 [K01110; EC 3.1.3.16, 3.1.3.48, 3.1.3.67]
* Wnt10b (100766340): protein Wnt-10b [K01357]
* Wnt10a (100770174): protein Wnt-10a [K01357]
* Wnt11 (100774690): protein Wnt-11 isoform X1 [K01384]
* Wnt16 (100764115): protein Wnt-16 [K01558]
* Apc (100750563): adenomatous polyposis coli protein isoform X2 [K02085]
* Apc2 (100767273): adenomatous polyposis coli protein 2 isoform X2 [K02085]
* Cdk4 (100760122): cyclin-dependent kinase 4 [K02089; EC 2.7.11.22]
* Cdk6 (100764515): cyclin-dependent kinase 6 isoform X2 [K02091; EC 2.7.11.22]
* Ctnnb1 (100773307): catenin beta-1 [K02105]
* Axin1 (100758169): axin-1 isoform X1 [K02157]
* Bax (100689032): apoptosis regulator BAX [K02159]
* Fzd2 (100763109): frizzled-2 isoform X2 [K02235]
* Fzd3 (100751712): frizzled-3 isoform X1 [K02329]
* Dvl2 (100762587): segment polarity protein dishevelled homolog DVL-2 isoform X2 [K02353]
* Dvl1 (100770288): segment polarity protein dishevelled homolog DVL-1 isoform X4 [K02353]
* Dvl3 (100773535): segment polarity protein dishevelled homolog DVL-3 isoform X2 [K02353]
* Fzd4 (100756296): frizzled-4 [K02354]
* Fzd5 (100762351): frizzled-5 isoform X2 [K02375]
* 113834637: frizzled-8 [K02375]
* Fzd6 (100774509): frizzled-6 isoform X2 [K02376]
* Fzd7 (100766658): frizzled-7 isoform X2 [K02432]
* Fzd1 (100770917): frizzled-1 isoform X2 [K02432]
* Notch1 (100761880): neurogenic locus notch homolog protein 1 isoform X2 [K02599]
* Tcf7 (100757390): transcription factor 7 isoform X2 [K02620]
* Pik3r1 (100750761): phosphatidylinositol 3-kinase regulatory subunit alpha isoform X1 [K02649]
* Pik3r2 (100771181): phosphatidylinositol 3-kinase regulatory subunit beta isoform X2 [K02649]
* 100774067: phosphatidylinositol 3-kinase regulatory subunit gamma isoform X1 [K02649]
* Hras (100773737): GTPase HRas isoform X2 [K02833]
* Fzd10 (100755785): frizzled-10 isoform X2 [K02842]
* Fzd9 (100761155): frizzled-9 isoform X2 [K02842]
* Lrp5 (100763041): low-density lipoprotein receptor-related protein 5 isoform X2 [K03068]
* Lrp6 (100772150): low-density lipoprotein receptor-related protein 6 isoform X2 [K03068]
* 100758062: Unknown LOW QUALITY PROTEIN: proto-oncogene FRAT1 isoform X2 [K03069]
* 100761548: Unknown proto-oncogene FRAT1-like isoform X2 [K03069]
* 100764150: Unknown LOW QUALITY PROTEIN: proto-oncogene FRAT1-like isoform X2 [K03069]
* Frat1 (103160455): LOW QUALITY PROTEIN: proto-oncogene FRAT1 isoform X2 [K03069]
* 103163256: Unknown proto-oncogene FRAT1 isoform X2 [K03069]
* 113838049: Unknown proto-oncogene FRAT1-like [K03069]
* 113838894: Unknown proto-oncogene FRAT1-like [K03069]
* 113838895: Unknown proto-oncogene FRAT1-like [K03069]
* Gsk3b (100760865): glycogen synthase kinase-3 beta isoform X7 [K03083; EC 2.7.11.26]
* 113834828: LOW QUALITY PROTEIN: GSK-3-binding protein FRAT2-like [K03096]
* Sos1 (100757521): son of sevenless homolog 1 isoform X2 [K03099]
* Sos2 (100769325): son of sevenless homolog 2 isoform X3 [K03099]
* Wnt1 (100766046): proto-oncogene Wnt-1 [K03209]
* Polk (100758099): DNA polymerase kappa isoform X3 [K03511; EC 2.7.7.7]
* Egf (100763146): pro-epidermal growth factor isoform X2 [K04357]
* Fgf8 (100750999): fibroblast growth factor 8 isoform X2 [K04358]
* Fgf10 (100751051): fibroblast growth factor 10 [K04358]
* Fgf3 (100757734): fibroblast growth factor 3 isoform X2 [K04358]
* Fgf4 (100758023): fibroblast growth factor 4 isoform X2 [K04358]
* Fgf9 (100759509): fibroblast growth factor 9 [K04358]
* 100761504: fibroblast growth factor 18 isoform X2 [K04358]
* Fgf7 (100761599): fibroblast growth factor 7 [K04358]
* Fgf5 (100763237): fibroblast growth factor 5 [K04358]
* Fgf17 (100764611): fibroblast growth factor 17 isoform X1 [K04358]
* Fgf16 (100767099): fibroblast growth factor 16 isoform X2 [K04358]
* Fgf6 (100772115): fibroblast growth factor 6 [K04358]
* Fgf20 (100773578): fibroblast growth factor 20 [K04358]
* Fgf22 (103160353): fibroblast growth factor 22 isoform X2 [K04358]
* Egfr (100774580): epidermal growth factor receptor isoform X1 [K04361; EC 2.7.10.1]
* Fgfr1 (100773586): fibroblast growth factor receptor 1 isoform X1 [K04362; EC 2.7.10.1]
* Grb2 (100769627): growth factor receptor-bound protein 2 isoform X1 [K04364]
* Braf (100771486): LOW QUALITY PROTEIN: serine/threonine-protein kinase B-raf isoform X6 [K04365; EC 2.7.11.1]
* Raf1 (100769018): RAF proto-oncogene serine/threonine-protein kinase [K04366; EC 2.7.11.1]
* Map2k1 (100689403): dual specificity mitogen-activated protein kinase kinase 1 [K04368; EC 2.7.12.2]
* 103158537: Unknown dual specificity mitogen-activated protein kinase kinase 1-like isoform X2 [K04368; EC 2.7.12.2]
* 113835540: dual specificity mitogen-activated protein kinase kinase 1-like isoform X1 [K04368; EC 2.7.12.2]
* Map2k2 (100774204): dual specificity mitogen-activated protein kinase kinase 2 isoform X2 [K04369; EC 2.7.12.2]
* Mapk3 (100753149): mitogen-activated protein kinase 3 isoform X2 [K04371; EC 2.7.11.24]
* Mapk1 (100759514): mitogen-activated protein kinase 1 isoform X2 [K04371; EC 2.7.11.24]
* Myc (100773301): myc proto-oncogene protein isoform X2 [K04377]
* Fos (100689418): proto-oncogene c-Fos [K04379]
* Axin2 (100750382): axin-2 [K04385]
* Gadd45g (100759228): growth arrest and DNA damage-inducible protein GADD45 gamma [K04402]
* Gadd45b (100766127): growth arrest and DNA damage-inducible protein GADD45 beta [K04402]
* Gadd45a (103159266): growth arrest and DNA damage-inducible protein GADD45 alpha isoform X2 [K04402]
* 113834001: transcription factor AP-1 [K04448]
* Tp53 (100682525): cellular tumor antigen p53 [K04451]
* Akt3 (100752454): RAC-gamma serine/threonine-protein kinase [K04456; EC 2.7.11.1]
* Akt2 (100768351): RAC-beta serine/threonine-protein kinase isoform X2 [K04456; EC 2.7.11.1]
* Akt1 (100769460): RAC-alpha serine/threonine-protein kinase isoform X2 [K04456; EC 2.7.11.1]
* Nfkb2 (100774604): nuclear factor NF-kappa-B p100 subunit isoform X2 [K04469]
* Tcf7l1 (100753225): transcription factor 7-like 1 isoform X2 [K04490]
* Tcf7l2 (100758400): transcription factor 7-like 2 isoform X33 [K04491]
* Lef1 (100761200): lymphoid enhancer-binding factor 1 isoform X3 [K04492]
* Ccnd1 (100689063): G1/S-specific cyclin-D1 [K04503]
* Sp1 (100767199): transcription factor Sp1 isoform X3 [K04684]
* Rps6kb1 (100757513): ribosomal protein S6 kinase beta-1 isoform X1 [K04688; EC 2.7.11.1]
* Rps6kb2 (100760227): ribosomal protein S6 kinase beta-2 [K04688; EC 2.7.11.1]
* Erbb2 (100759983): receptor tyrosine-protein kinase erbB-2 isoform X1 [K05083; EC 2.7.10.1]
* Igf1r (100768531): insulin-like growth factor 1 receptor isoform X2 [K05087; EC 2.7.10.1]
* Kit (100751027): mast/stem cell growth factor receptor Kit isoform X3 [K05091; EC 2.7.10.1]
* Flt4 (100766609): vascular endothelial growth factor receptor 3 isoform X2 [K05097; EC 2.7.10.1]
* Igf1 (100751642): insulin-like growth factor I isoform X1 [K05459]
* Tnfsf11 (100768715): tumor necrosis factor ligand superfamily member 11 isoform X2 [K05473]
* Dll1 (100750697): delta-like protein 1 [K06051]
* Dll4 (100763048): delta-like protein 4 isoform X2 [K06051]
* Dll3 (100773804): delta-like protein 3 isoform X2 [K06051]
* Jag1 (100750525): protein jagged-1 isoform X3 [K06052]
* Hes1 (100752756): transcription factor HES-1 isoform X2 [K06054]
* 113833739: transcription factor HES-5 [K06055]
* Shc1 (100758936): SHC-transforming protein 1 isoform X1 [K06279]
* Rb1 (100752928): LOW QUALITY PROTEIN: retinoblastoma-associated protein isoform X2 [K06618]
* E2f3 (100754647): transcription factor E2F3 isoform X1 [K06620]
* Cdkn1a (103160601): cyclin-dependent kinase inhibitor 1 isoform X2 [K06625]
* Mtor (100755421): serine/threonine-protein kinase mTOR [K07203; EC 2.7.11.1]
* Kras (100763178): GTPase KRas isoform X4 [K07827]
* 100771078: Unknown GTPase KRas-like isoform X2 [K07827]
* 113837633: Unknown GTPase KRas-like isoform X1 [K07827]
* 113837935: Unknown GTPase KRas-like isoform X2 [K07827]
* 113837956: Unknown GTPase KRas-like [K07827]
* 113837960: Unknown GTPase KRas-like [K07827]
* 113838098: Unknown GTPase KRas-like [K07827]
* 113838146: Unknown GTPase KRas-like isoform X1 [K07827]
* 113838228: Unknown GTPase KRas-like isoform X1 [K07827]
* 113838326: Unknown GTPase KRas-like [K07827]
* 113838417: Unknown GTPase KRas-like isoform X1 [K07827]
* 113838488: Unknown GTPase KRas-like [K07827]
* 113838583: Unknown GTPase KRas-like isoform X1 [K07827]
* 113838653: Unknown GTPase KRas-like isoform X2 [K07827]
* 113838676: Unknown GTPase KRas-like [K07827]
* 113838679: Unknown GTPase KRas-like isoform X1 [K07827]
* 113838692: Unknown GTPase KRas-like [K07827]
* 113838722: Unknown GTPase KRas-like isoform X1 [K07827]
* 113838746: Unknown GTPase KRas-like [K07827]
* 113838796: Unknown GTPase KRas-like isoform X1 [K07827]
* 113838818: Unknown GTPase KRas-like [K07827]
* 113838871: Unknown GTPase KRas-like [K07827]
* 113838872: Unknown GTPase KRas-like [K07827]
* 113838876: Unknown GTPase KRas-like [K07827]
* 113838892: Unknown GTPase KRas-like [K07827]
* 113838898: Unknown GTPase KRas-like [K07827]
* 113838914: Unknown GTPase KRas-like [K07827]
* 113838921: Unknown GTPase KRas-like [K07827]
* 113838942: Unknown GTPase KRas-like isoform X1 [K07827]
* 113838943: Unknown GTPase KRas-like isoform X1 [K07827]
* 113839007: Unknown GTPase HRas-like isoform X1 [K07827]
* 113839011: Unknown GTPase KRas-like [K07827]
* 113839127: Unknown GTPase KRas-like [K07827]
* 118239746: Unknown GTPase KRas-like isoform X1 [K07827]
* 118239767: Unknown GTPase KRas-like isoform X1 [K07827]
* 118239768: Unknown GTPase KRas-like [K07827]
* 118239770: Unknown GTPase KRas-like [K07827]
* 118239801: Unknown GTPase KRas-like [K07827]
* 118239825: Unknown GTPase KRas-like isoform X1 [K07827]
* Nras (100757614): GTPase NRas [K07828]
* Esr1 (100768474): estrogen receptor isoform X2 [K08550]
* Esr2 (100763291): estrogen receptor beta isoform X2 [K08551]
* Pgr (100757656): progesterone receptor isoform X1 [K08556]
* Brca2 (100689197): LOW QUALITY PROTEIN: breast cancer type 2 susceptibility protein isoform X7 [K08775]
* Araf (100751432): serine/threonine-protein kinase A-Raf isoform X5 [K08845; EC 2.7.11.1]
* Csnk1a1 (100758298): casein kinase I isoform X6 [K08957; EC 2.7.11.1]
* Hey1 (100752534): hairy/enhancer-of-split related with YRPW motif protein 1 isoform X3 [K09091]
* Hey2 (100755611): hairy/enhancer-of-split related with YRPW motif protein 2 isoform X2 [K09091]
* Heyl (100771786): hairy/enhancer-of-split related with YRPW motif-like protein [K09091]
* Ncoa1 (100755152): nuclear receptor coactivator 1 isoform X1 [K09101; EC 2.3.1.48]
* E2f2 (100754522): transcription factor E2F2 isoform X2 [K09389]
* Ddb2 (100756705): LOW QUALITY PROTEIN: DNA damage-binding protein 2 [K10140]
* Brca1 (100770724): breast cancer type 1 susceptibility protein isoform X1 [K10605; EC 2.3.2.27]
* Ncoa3 (100774568): nuclear receptor coactivator 3 isoform X1 [K11256; EC 2.3.1.48]
* Bak1 (100689368): bcl-2 homologous antagonist/killer [K14021]
* Shc2 (100761269): LOW QUALITY PROTEIN: SHC-transforming protein 2 [K17447]
* Shc3 (100760879): SHC-transforming protein 3 isoform X2 [K17448]
* Shc4 (100763505): SHC-transforming protein 4 isoform X2 [K17449]
* E2f1 (100758556): LOW QUALITY PROTEIN: transcription factor E2F1 isoform X2 [K17454]
* Fgf1 (100764257): fibroblast growth factor 1 isoform X1 [K18496]
* Fgf2 (100757429): fibroblast growth factor 2 isoform X2 [K18497]
* Notch2 (100771788): neurogenic locus notch homolog protein 2 isoform X2 [K20994]
* Notch3 (100753340): neurogenic locus notch homolog protein 3 isoform X3 [K20995]
* Notch4 (100765940): LOW QUALITY PROTEIN: neurogenic locus notch homolog protein 4 isoform X2 [K20996]
* Jag2 (100753300): protein jagged-2 isoform X2 [K21635]
* Fgf23 (100763837): fibroblast growth factor 23 [K22428]
* Fgf21 (100757339): fibroblast growth factor 21 [K22429]
* Fgf19 (100758307): fibroblast growth factor 19 isoform X2 [K22603]

Name of this pathway: Breast cancer - Cricetulus griseus (Chinese hamster)
KEGG pathway cge05224
Class: Human Diseases > Cancer: specific types

Breast cancer is the leading cause of cancer death among women worldwide. The vast majority of breast cancers are carcinomas that originate from cells lining the milk-forming ducts of the mammary gland. The molecular subtypes of breast cancer, which are based on the presence or absence of hormone receptors (estrogen and progesterone subtypes) and human epidermal growth factor receptor-2 (HER2), include: hormone receptor positive and HER2 negative (luminal A subtype), hormone receptor positive and HER2 positive (luminal B subtype), hormone receptor negative and HER2 positive (HER2 positive), and hormone receptor negative and HER2 negative (basal-like or triple-negative breast cancers (TNBCs)). Hormone receptor positive breast cancers are largely driven by the estrogen/ER pathway. In HER2 positive breast tumours, HER2 activates the PI3K/AKT and the RAS/RAF/MAPK pathways, and stimulate cell growth, survival and differentiation. In patients suffering from TNBC, the deregulation of various signalling pathways (Notch and Wnt/beta-catenin), EGFR protein have been confirmed. In the case of breast cancer only 8% of all cancers are hereditary, a phenomenon linked to genetic changes in BRCA1 or BRCA2. Somatic mutations in only three genes (TP53, PIK3CA and GATA3) occurred at >10% incidence across all breast cancers.
